Organism: Rattus norvegicus (translated from human by orthology)
Evidence: text mining, prediction, high-throughput screens or automatic expansion of pathway diagrams; not curated as such by hand

Text-mined or predicted regulation:
- Tp53 (Cellular tumor antigen p53) induces transcription of [this gene product] [ExTRI, GEREDB; PMID 10749849, 19503094, 20972454]
- Myc (Myc proto-oncogene protein) induces transcription of [this gene product] [ExTRI; PMID 19736564]
- Spi1 induces transcription of [this gene product] [IntAct, DoRothEA confidence D; PMID 17762869]
- Transcription factors without a cited paper, each regulates transcription of [this gene product]: A0A8I5ZMQ8, Esr1, Foxa1, Gata2, Gata3, Mitf, Tfap2c [PAZAR, DoRothEA confidence D]; A6HRJ3, Foxj2 [ReMap, DoRothEA confidence D]; Fos [ARACNe-GTEx, PAZAR, DoRothEA confidence D]

Target: A0A8I5ZW83
Identifier: A0A8I5ZW83